L-lysine degradation via saccharopine pathway in Schistosoma mansoni

Class: Amino-acid degradation. Proteins placed by automatic annotation (unreviewed entries).

Other members. Genes: A0A3Q0KJW2
